Organism: Vigna radiata var. radiata. Proteins placed by automatic annotation (unreviewed entries).

Other members. Genes: LOC106753918 (A0A1S3TBZ8), LOC106757090 (A0A1S3TN29), LOC106759123 (A0A1S3TV28), LOC106761096 (A0A1S3U271), LOC106762868 (A0A1S3U8V4), LOC106763995 (A0A1S3UCB7), LOC106766157 (A0A1S3UK35), LOC106766188 (A0A1S3UK68), LOC106771799 (A0A1S3V4Q3), LOC106771802 (A0A1S3V506), LOC106775701 (A0A1S3VJ08), LOC106777514 (A0A1S3VQV7), LOC106777513 (A0A1S3VR79), LOC106778228 (A0A1S3VU01), LOC106779513 (A0A1S3VYF8), LOC106779704 (A0A1S3VYR4), LOC106770816 (A0A3P9QNA4), LOC106754681 (A0A3P9QNZ2)

Pathway: flavonoid biosynthesis (secondary metabolite biosynthesis) in Vigna radiata var. radiata.
